A KEGG organism pathway
Organism: Glossina fuscipes (tsetse fly) (Eukaryotes > Animals > Insects > Diptera)
Derived from the reference map by orthology, which does not show that the pathway is active here.

Reactions
Succinate + Quinone => Fumarate + Hydroquinone. Quinone + Succinate <=> Hydroquinone + Fumarate (R02164, EC 1.3.5.1). Catalysed by succinate dehydrogenase (ubiquinone) flavoprotein subunit: 119632528, SdhA (119636133); succinate dehydrogenase (ubiquinone) iron-sulfur subunit: SdhB (119636464), SdhBL (119637429); succinate dehydrogenase (ubiquinone) cytochrome b560 subunit: 119642878, 119642883; succinate dehydrogenase (ubiquinone) membrane anchor subunit: 119640835, 119642532.
Ubiquinone + NADH + H+ => Ubiquinol + NAD+. Ubiquinone + NADH + H+ + 4 H+ <=> Ubiquinol + NAD+ + 4 H+ (R11945, EC 7.1.1.2). Catalysed by NADH dehydrogenase (ubiquinone) Fe-S protein 1: ND-75 (119637351); NADH dehydrogenase (ubiquinone) Fe-S protein 2: 119636412, ND-49L (119642808); NADH dehydrogenase (ubiquinone) Fe-S protein 3: ND-30 (119632562); NADH dehydrogenase (ubiquinone) Fe-S protein 7: 119637633; NADH dehydrogenase (ubiquinone) Fe-S protein 8: 119638544, 119642814; NADH dehydrogenase (ubiquinone) flavoprotein 1: 119633082, ND-51 (119642401); NADH dehydrogenase (ubiquinone) flavoprotein 2: ND-24 (119637415).
Ubiquinone + Succinate <=> Ubiquinol + Fumarate (R13223, EC 1.3.5.1). Catalysed by succinate dehydrogenase (ubiquinone) flavoprotein subunit: 119632528, SdhA; succinate dehydrogenase (ubiquinone) iron-sulfur subunit: SdhB, SdhBL.

Other genes on the map
ND-18 (119637113): NADH dehydrogenase [ubiquinone] iron-sulfur protein 4, mitochondrial [K03937]
ND-15 (119633782): NADH dehydrogenase [ubiquinone] iron-sulfur protein 5 [K03938]
ND-13A (119633711): NADH dehydrogenase [ubiquinone] iron-sulfur protein 6, mitochondrial [K03939]
ND-MWFE (119641126): uncharacterized protein LOC119641126 isoform X1 [K03945]
ND-B8 (119633265): NADH dehydrogenase [ubiquinone] 1 alpha subcomplex subunit 2 [K03946]
ND-MLRQ (119635327): cytochrome c oxidase subunit NDUFA4 [K03948]
ND-13B (119645181): NADH dehydrogenase [ubiquinone] 1 alpha subcomplex subunit 5 [K03949]
ND-B14 (119638310): NADH dehydrogenase [ubiquinone] 1 alpha subcomplex subunit 6 [K03950]
ND-B14.5A (119640472): NADH dehydrogenase [ubiquinone] 1 alpha subcomplex subunit 7 [K03951]
ND-19 (119642216): NADH dehydrogenase [ubiquinone] 1 alpha subcomplex subunit 8 [K03952]
119636981: NADH dehydrogenase [ubiquinone] 1 alpha subcomplex subunit 9, mitochondrial-like [K03953]
ND-39 (119645332): NADH dehydrogenase [ubiquinone] 1 alpha subcomplex subunit 9, mitochondrial [K03953]
ND-42 (119634899): NADH dehydrogenase [ubiquinone] 1 alpha subcomplex subunit 10, mitochondrial [K03954]
ND-ACP (119632018): acyl carrier protein, mitochondrial isoform X1 [K03955]
ND-B14.7 (119641647): NADH dehydrogenase [ubiquinone] 1 alpha subcomplex subunit 11 [K03956]
ND-B17.2 (119633532): probable NADH dehydrogenase [ubiquinone] 1 alpha subcomplex subunit 12 [K11352]
ND-B16.6 (119634824): NADH dehydrogenase [ubiquinone] 1 alpha subcomplex subunit 13 [K11353]
ND-MNLL (119639545): NADH dehydrogenase [ubiquinone] 1 beta subcomplex subunit 1 isoform X1 [K03957]
119639527: NADH dehydrogenase [ubiquinone] 1 beta subcomplex subunit 2, mitochondrial-like [K03958]
ND-B12 (119636416): NADH dehydrogenase [ubiquinone] 1 beta subcomplex subunit 3 [K03959]
ND-B15 (119636486): uncharacterized protein LOC119636486 [K03960]
ND-SGDH (119631732): NADH dehydrogenase [ubiquinone] 1 beta subcomplex subunit 5, mitochondrial [K03961]
ND-B17 (119642318): uncharacterized protein LOC119642318 [K03962]
ND-B18 (119638192): NADH dehydrogenase [ubiquinone] 1 beta subcomplex subunit 7 [K03963]
ND-ASHI (119637156): NADH dehydrogenase [ubiquinone] 1 beta subcomplex subunit 8, mitochondrial [K03964]
ND-B22 (119641092): NADH dehydrogenase [ubiquinone] 1 beta subcomplex subunit 9 [K03965]
ND-PDSW (119634075): NADH dehydrogenase [ubiquinone] 1 beta subcomplex subunit 10 [K03966]
NP15.6 (119634694): NADH dehydrogenase [ubiquinone] 1 beta subcomplex subunit 11, mitochondrial [K11351]
ND-B14.5B (119632962): NADH dehydrogenase [ubiquinone] 1 subunit C2 [K03968]
RFeSP (119635294): cytochrome b-c1 complex subunit Rieske, mitochondrial isoform X1 [K00411; EC 7.1.1.8]
Cyt-c1 (119631324): cytochrome c1, heme protein, mitochondrial [K00413]
UQCR-C2 (119631341): cytochrome b-c1 complex subunit 2, mitochondrial [K00415]
119635874: cytochrome b-c1 complex subunit 6, mitochondrial-like [K00416]
UQCR-11 (119639661): cytochrome b-c1 complex subunit 6, mitochondrial [K00416]
UQCR-14 (119637609): cytochrome b-c1 complex subunit 7 [K00417]
UQCR-Q (119632636): cytochrome b-c1 complex subunit 8 [K00418]
ox (119639741): cytochrome b-c1 complex subunit 9 [K00419]
UQCR-6.4 (119636429): cytochrome b-c1 complex subunit 10 [K00420]
Cox10 (119633460): protoheme IX farnesyltransferase, mitochondrial [K02257; EC 2.5.1.141]
COX4 (119633510): cytochrome c oxidase subunit 4 isoform 1, mitochondrial [K02263]
119642282: cytochrome c oxidase subunit 4 isoform 1, mitochondrial-like [K02263]
119643562: cytochrome c oxidase subunit 4 isoform 1, mitochondrial-like [K02263]
COX5A (119639562): cytochrome c oxidase subunit 5A, mitochondrial [K02264]
COX5B (119633554): cytochrome c oxidase subunit 5B, mitochondrial [K02265]
119634095: cytochrome c oxidase subunit 5B, mitochondrial-like [K02265]
levy (119635941): cytochrome c oxidase subunit 6A, mitochondrial [K02266]
COX6B (119640976): cytochrome c oxidase subunit 6B2 [K02267]
cype (119632794): cytochrome c oxidase subunit 6C [K02268]
COX7A (119634925): cytochrome c oxidase subunit 7A, mitochondrial [K02270]
119636703: cytochrome c oxidase subunit 7C, mitochondrial-like [K02272]
COX8 (119631483): uncharacterized protein LOC119631483 [K02273]
Cox11 (119645309): cytochrome c oxidase assembly protein COX11, mitochondrial [K02258]
119641208: cytochrome c oxidase assembly protein COX15 homolog [K02259; EC 1.17.99.9]
Cox17 (119641814): cytochrome c oxidase copper chaperone [K02260]
119635488: cytochrome c [K08738]
119635539: cytochrome c-like [K08738]
blw (119636381): ATP synthase subunit alpha, mitochondrial [K02132]
119632618: ATP synthase subunit beta, mitochondrial-like [K02133; EC 7.1.2.2]
ATPsyngamma (119636018): ATP synthase subunit gamma, mitochondrial [K02136]
119641680: ATP synthase subunit delta, mitochondrial-like [K02134]
ATPsyndelta (119645310): ATP synthase subunit delta, mitochondrial [K02134]
sun (119637117): protein stunted isoform X1 [K02135]
ATPsynO (119638984): ATP synthase subunit O, mitochondrial [K02137]
119634473: ATP synthase subunit b, mitochondrial-like [K02127]
ATPsynB (119645023): ATP synthase subunit b, mitochondrial [K02127]
ATPsynC (119634920): ATP synthase lipid-binding protein, mitochondrial [K02128]
ATPsynD (119641985): ATP synthase subunit d, mitochondrial [K02138]
ATPsynE (119640132): ATP synthase subunit e, mitochondrial [K02129]
ATPsynF (119641627): putative ATP synthase subunit f, mitochondrial [K02130]
ATPsynG (119633718): ATP synthase subunit g, mitochondrial [K02140]
119638461: ATP synthase subunit g, mitochondrial-like [K02140]
ATPsynCF6 (119634797): ATP synthase-coupling factor 6, mitochondrial [K02131]
119636503: V-type proton ATPase catalytic subunit [K02145; EC 7.1.2.2]
119637770: V-type proton ATPase catalytic subunit A-like [K02145; EC 7.1.2.2]
119638363: LOW QUALITY PROTEIN: V-type proton ATPase catalytic subunit A-like [K02145; EC 7.1.2.2]
Vha55 (119634915): V-type proton ATPase subunit [K02147]
Vha44 (119641643): V-type proton ATPase subunit [K02148]

This pathway is Oxidative phosphorylation - Glossina fuscipes (tsetse fly).
KEGG pathway gfs00190
Class: Metabolism > Energy metabolism

Modules complete in this genome
NADH dehydrogenase (ubiquinone) Fe-S protein/flavoprotein complex, mitochondria (M00143)
Succinate dehydrogenase (ubiquinone) (M00148)
V-type ATPase, eukaryotes (M00160)
